Inositol phosphate metabolism - Saccharomyces eubayanus
KEGG pathway seub00562
Organism: Saccharomyces eubayanus (Eukaryotes > Fungi > Ascomycetes > Saccharomycetes)
Genes are placed on KEGG's reference pathway by orthology. The organism may not use every step.
Class: Metabolism > Carbohydrate metabolism

[Inositol phosphate metabolism, PI=> PIP2 => Ins(1,4,5)P3 => Ins(1,3,4,5)P4 (module M00130, partly present)]
1) 1-Phosphatidyl-D-myo-inositol => 1-Phosphatidyl-1D-myo-inositol 4-phosphate. ATP + 1-Phosphatidyl-D-myo-inositol <=> ADP + 1-Phosphatidyl-1D-myo-inositol 4-phosphate (R03361, EC 2.7.1.67). Catalysed by phosphatidylinositol 4-kinase A: DI49_3810; phosphatidylinositol 4-kinase type 2: DI49_2920; phosphatidylinositol 4-kinase B: DI49_4481.
2) 1-Phosphatidyl-1D-myo-inositol 4-phosphate => 1-Phosphatidyl-D-myo-inositol 4,5-bisphosphate. ATP + 1-Phosphatidyl-1D-myo-inositol 4-phosphate <=> ADP + 1-Phosphatidyl-D-myo-inositol 4,5-bisphosphate (R03469, EC 2.7.1.68). Catalysed by 1-phosphatidylinositol-4-phosphate 5-kinase: DI49_0394.
3) 1-Phosphatidyl-D-myo-inositol 4,5-bisphosphate => D-myo-Inositol 1,4,5-trisphosphate. 1-Phosphatidyl-D-myo-inositol 4,5-bisphosphate + H2O <=> D-myo-Inositol 1,4,5-trisphosphate + 1,2-Diacyl-sn-glycerol (R03435, EC 3.1.4.11). Catalysed by phosphatidylinositol phospholipase C, delta: DI49_5202.
4) D-myo-Inositol 1,4,5-trisphosphate => 1D-myo-Inositol 1,3,4,5-tetrakisphosphate. Reaction R03433. No gene is listed for this step.

[Further reactions]
- 1D-myo-Inositol 3-phosphate => myo-Inositol. 1D-myo-Inositol 3-phosphate + H2O <=> myo-Inositol + Orthophosphate (R01187, EC 3.1.3.25). Catalysed by myo-inositol-1(or 4)-monophosphatase: DI49_2451, DI49_0465.
- 1D-myo-Inositol 1,3,4,6-tetrakisphosphate => 1D-myo-Inositol 1,3,4,5,6-pentakisphosphate. ATP + 1D-myo-Inositol 1,3,4,6-tetrakisphosphate <=> ADP + 1D-myo-Inositol 1,3,4,5,6-pentakisphosphate (R03478, EC 2.7.1.140). Catalysed by inositol-polyphosphate multikinase: DI49_0363.
- 1D-myo-Inositol 1,3,4,5,6-pentakisphosphate => Phytic acid. Phytic acid + ADP <=> 1D-myo-Inositol 1,3,4,5,6-pentakisphosphate + ATP (R05202, EC 2.7.1.158). Catalysed by inositol-pentakisphosphate 2-kinase: DI49_0493.
- 1-Phosphatidyl-D-myo-inositol => Inositol 1-phosphate. 1-Phosphatidyl-D-myo-inositol + H2O <=> Inositol 1-phosphate + 1,2-Diacyl-sn-glycerol (R03332, EC 3.1.4.11). Catalysed by phosphatidylinositol phospholipase C, delta: DI49_5202.
- Inositol 1-phosphate => myo-Inositol. Inositol 1-phosphate + H2O <=> myo-Inositol + Orthophosphate (R01185, EC 3.1.3.25). Catalysed by myo-inositol-1(or 4)-monophosphatase: DI49_2451, DI49_0465.
- Glycerone phosphate => D-Glyceraldehyde 3-phosphate. D-Glyceraldehyde 3-phosphate <=> Glycerone phosphate (R01015, EC 5.3.1.1). Catalysed by triosephosphate isomerase (TIM): DI49_0245.
- myo-Inositol => 1-Phosphatidyl-D-myo-inositol. CDP-diacylglycerol + myo-Inositol <=> CMP + 1-Phosphatidyl-D-myo-inositol (R01802, EC 2.7.8.11). Catalysed by CDP-diacylglycerol--inositol 3-phosphatidyltransferase: DI49_5558.
- 1-Phosphatidyl-D-myo-inositol => 1-Phosphatidyl-1D-myo-inositol 3-phosphate. ATP + 1-Phosphatidyl-D-myo-inositol <=> ADP + 1-Phosphatidyl-1D-myo-inositol 3-phosphate (R03362, EC 2.7.1.137). Catalysed by phosphatidylinositol 3-kinase: DI49_3750.
- 1-Phosphatidyl-1D-myo-inositol 3-phosphate => 1-Phosphatidyl-D-myo-inositol. 1-Phosphatidyl-1D-myo-inositol 3-phosphate + H2O <=> 1-Phosphatidyl-D-myo-inositol + Orthophosphate (R03363, EC 3.1.3.67). Catalysed by phosphatidylinositol-3,4,5-trisphosphate 3-phosphatase and dual-specificity protein phosphatase PTEN: DI49_4608.
- Phosphatidylinositol-3,4,5-trisphosphate => 1-Phosphatidyl-D-myo-inositol 4,5-bisphosphate. Phosphatidylinositol-3,4,5-trisphosphate + H2O <=> 1-Phosphatidyl-D-myo-inositol 4,5-bisphosphate + Orthophosphate (R04513, EC 3.1.3.67). Catalysed by phosphatidylinositol-3,4,5-trisphosphate 3-phosphatase and dual-specificity protein phosphatase PTEN: DI49_4608.
- 1-Phosphatidyl-D-myo-inositol 4,5-bisphosphate => 1-Phosphatidyl-1D-myo-inositol 4-phosphate. 1-Phosphatidyl-D-myo-inositol 4,5-bisphosphate + H2O <=> 1-Phosphatidyl-1D-myo-inositol 4-phosphate + Orthophosphate (R04404, EC 3.1.3.36). Catalysed by synaptojanin: DI49_2778, DI49_4626, DI49_4945.
- 1-Phosphatidyl-1D-myo-inositol 3-phosphate => 1-Phosphatidyl-1D-myo-inositol 3,5-bisphosphate. ATP + 1-Phosphatidyl-1D-myo-inositol 3-phosphate <=> ADP + 1-Phosphatidyl-1D-myo-inositol 3,5-bisphosphate (R05802, EC 2.7.1.150). Catalysed by 1-phosphatidylinositol-3-phosphate 5-kinase: DI49_1676.
- 1-Phosphatidyl-1D-myo-inositol 3,5-bisphosphate => 1-Phosphatidyl-1D-myo-inositol 5-phosphate. 1-Phosphatidyl-1D-myo-inositol 3,5-bisphosphate + H2O <=> 1-Phosphatidyl-1D-myo-inositol 5-phosphate + Orthophosphate (R10928, EC 3.1.3.95). Catalysed by myotubularin-related protein 6/7/8: DI49_3120.
- Phosphatidylinositol-3,4,5-trisphosphate => 1-Phosphatidyl-1D-myo-inositol 3,4-bisphosphate. Phosphatidylinositol-3,4,5-trisphosphate + H2O <=> 1-Phosphatidyl-1D-myo-inositol 3,4-bisphosphate + Orthophosphate (R09827, EC 3.1.3.36). Catalysed by synaptojanin: DI49_2778, DI49_4626, DI49_4945.
- 1-Phosphatidyl-1D-myo-inositol 3,5-bisphosphate => 1-Phosphatidyl-1D-myo-inositol 3-phosphate. 1-Phosphatidyl-1D-myo-inositol 3,5-bisphosphate + H2O <=> 1-Phosphatidyl-1D-myo-inositol 3-phosphate + Orthophosphate (R12124, EC 3.1.3.-). Catalysed by phosphatidylinositol 3,5-bisphosphate 5-phosphatase: DI49_4427.
- 1-Phosphatidyl-1D-myo-inositol 4-phosphate => 1-Phosphatidyl-D-myo-inositol. 1-Phosphatidyl-1D-myo-inositol 4-phosphate + H2O <=> 1-Phosphatidyl-D-myo-inositol + Orthophosphate (R11680, EC 3.1.3.-). Catalysed by phosphatidylinositol 4-phosphatase: DI49_3172.
- myo-Inositol 4-phosphate => myo-Inositol. myo-Inositol 4-phosphate + H2O <=> myo-Inositol + Orthophosphate (R01186, EC 3.1.3.25). Catalysed by myo-inositol-1(or 4)-monophosphatase: DI49_2451, DI49_0465.
- D-myo-Inositol 1,4,5-trisphosphate => 1D-myo-Inositol 1,4,5,6-tetrakisphosphate. ATP + D-myo-Inositol 1,4,5-trisphosphate <=> ADP + 1D-myo-Inositol 1,4,5,6-tetrakisphosphate (R05800, EC 2.7.1.151). Catalysed by inositol-polyphosphate multikinase: DI49_0363.
- 1D-myo-Inositol 1,4,5,6-tetrakisphosphate => 1D-myo-Inositol 1,3,4,5,6-pentakisphosphate. ATP + 1D-myo-Inositol 1,4,5,6-tetrakisphosphate <=> ADP + 1D-myo-Inositol 1,3,4,5,6-pentakisphosphate (R05801, EC 2.7.1.151). Catalysed by inositol-polyphosphate multikinase: DI49_0363.
- D-Glucose 6-phosphate <=> 1D-myo-Inositol 3-phosphate (R07324, EC 5.5.1.4). Catalysed by myo-inositol-1-phosphate synthase: DI49_2874.
